Pathway: beta-Lactam resistance - Streptococcus vestibularis
KEGG pathway svb01501
Organism: Streptococcus vestibularis (Prokaryotes > Bacteria > Bacilli > Streptococcus)
Genes are placed on KEGG's reference pathway by orthology. The organism may not use every step.
Class: Human Diseases > Drug resistance: antimicrobial

[Genes]
NCTC12167_00012: beta-lactamase class
